Organism: Oryza sativa Kitaake
Source: MapMan bin assignment (PLAZA 5.0)

Genes assigned to this bin (1):
- OsKitaake04g102800

MapMan bin: Chromatin organisation > nucleosome remodeling > SWI/SNF chromatin remodeling complexes > core modules > component SWP73
Identifier: 12.4.1.1.3
Parent bin: Chromatin organisation > nucleosome remodeling > SWI/SNF chromatin remodeling complexes > core modules
